Regulon: Peaxi162Scf00009g00022 targets
Species: Petunia axillaris
Database: PlantRegMap
Method: promoter scan with the factor's binding motif, no further support

Genes with the motif in their promoter (200):
Peaxi162Scf00003g01122, Peaxi162Scf00003g01221, Peaxi162Scf00003g01722, Peaxi162Scf00003g02427, Peaxi162Scf00003g03332, Peaxi162Scf00006g00088, Peaxi162Scf00007g00935, Peaxi162Scf00008g03414, Peaxi162Scf00009g00162, Peaxi162Scf00009g02527, Peaxi162Scf00011g00188, Peaxi162Scf00014g00222, Peaxi162Scf00017g02418, Peaxi162Scf00017g03028, Peaxi162Scf00020g00014, Peaxi162Scf00021g00085, Peaxi162Scf00021g00103, Peaxi162Scf00021g02521, Peaxi162Scf00022g00612, Peaxi162Scf00025g03021, Peaxi162Scf00031g02716, Peaxi162Scf00033g01723, Peaxi162Scf00037g00328, Peaxi162Scf00038g00721, Peaxi162Scf00038g01654,
Peaxi162Scf00039g01013, Peaxi162Scf00041g00810, Peaxi162Scf00043g00216, Peaxi162Scf00045g00023, Peaxi162Scf00045g00454, Peaxi162Scf00045g02530, Peaxi162Scf00046g00161, Peaxi162Scf00046g00168, Peaxi162Scf00047g02126, Peaxi162Scf00047g02230, Peaxi162Scf00047g02238, Peaxi162Scf00048g01417, Peaxi162Scf00052g01013, Peaxi162Scf00055g02414, Peaxi162Scf00069g01928, Peaxi162Scf00074g01412, Peaxi162Scf00079g02332, Peaxi162Scf00081g02413, Peaxi162Scf00084g00314, Peaxi162Scf00084g01221, Peaxi162Scf00088g00109, Peaxi162Scf00088g01510, Peaxi162Scf00088g01622, Peaxi162Scf00088g01716, Peaxi162Scf00089g00426,
Peaxi162Scf00089g00522, Peaxi162Scf00089g00723, Peaxi162Scf00089g01810, Peaxi162Scf00100t00031, Peaxi162Scf00101g00166, Peaxi162Scf00102g01130, Peaxi162Scf00102g01743, Peaxi162Scf00102t00152, Peaxi162Scf00111g00921, Peaxi162Scf00114g01013, Peaxi162Scf00120g01530, Peaxi162Scf00125g00002, Peaxi162Scf00125g00039, Peaxi162Scf00129g01127, Peaxi162Scf00132g00079, Peaxi162Scf00136g00059, Peaxi162Scf00139g00014, Peaxi162Scf00139g00032, Peaxi162Scf00141g00143, Peaxi162Scf00141g01119, Peaxi162Scf00141g01230, Peaxi162Scf00146g00109, Peaxi162Scf00152g00934, Peaxi162Scf00153g01027, Peaxi162Scf00154g00123,
Peaxi162Scf00157t00021, Peaxi162Scf00160g01635, Peaxi162Scf00161g00126, Peaxi162Scf00161g01217, Peaxi162Scf00164g00522, Peaxi162Scf00165g00075, Peaxi162Scf00167g00091, Peaxi162Scf00167g00138, Peaxi162Scf00168g01738, Peaxi162Scf00170g01342, Peaxi162Scf00171g00618, Peaxi162Scf00171g01032, Peaxi162Scf00188g00923, Peaxi162Scf00189g10021, Peaxi162Scf00194g00005, Peaxi162Scf00202g02025, Peaxi162Scf00204g00079, Peaxi162Scf00205g00935, Peaxi162Scf00211g00128, Peaxi162Scf00211g00236, Peaxi162Scf00213g01728, Peaxi162Scf00218g00178, Peaxi162Scf00222g00073, Peaxi162Scf00222g00822, Peaxi162Scf00223g00043,
Peaxi162Scf00232g00026, Peaxi162Scf00232g01110, Peaxi162Scf00245g00411, Peaxi162Scf00252g00914, Peaxi162Scf00255g01121, Peaxi162Scf00268g00086, Peaxi162Scf00271g00128, Peaxi162Scf00286g01031, Peaxi162Scf00290g00510, Peaxi162Scf00297g00082, Peaxi162Scf00299g00915, Peaxi162Scf00299g01129, Peaxi162Scf00300g00516, Peaxi162Scf00311g00116, Peaxi162Scf00311g01419, Peaxi162Scf00319g00015, Peaxi162Scf00325g00079, Peaxi162Scf00332g10028, Peaxi162Scf00337g00112, Peaxi162Scf00366g00625, Peaxi162Scf00374g00043, Peaxi162Scf00376g00120, Peaxi162Scf00386g00926, Peaxi162Scf00389g00071, Peaxi162Scf00391g00424,
Peaxi162Scf00393g01011, Peaxi162Scf00396g01316, Peaxi162Scf00397g00002, Peaxi162Scf00415g00518, Peaxi162Scf00418g00114, Peaxi162Scf00420g00443, Peaxi162Scf00420g00830, Peaxi162Scf00422g00510, Peaxi162Scf00424g00009, Peaxi162Scf00424g00018, Peaxi162Scf00442g00029, Peaxi162Scf00452g00117, Peaxi162Scf00452g00614, Peaxi162Scf00458g00013, Peaxi162Scf00472g00221, Peaxi162Scf00475g00061, Peaxi162Scf00481g00035, Peaxi162Scf00485g00032, Peaxi162Scf00498g00722, Peaxi162Scf00515g00029, Peaxi162Scf00519g00049, Peaxi162Scf00526g00822, Peaxi162Scf00530g00827, Peaxi162Scf00540g00518, Peaxi162Scf00543g00216,
Peaxi162Scf00546g00021, Peaxi162Scf00548g00057, Peaxi162Scf00573g00063, Peaxi162Scf00574g00116, Peaxi162Scf00579g00064, Peaxi162Scf00592g00448, Peaxi162Scf00596g00615, Peaxi162Scf00629g00419, Peaxi162Scf00637g00001, Peaxi162Scf00642t00051, Peaxi162Scf00664g00322, Peaxi162Scf00665g00146, Peaxi162Scf00683g00240, Peaxi162Scf00684g00055, Peaxi162Scf00700g00002, Peaxi162Scf00703g00018, Peaxi162Scf00703g00228, Peaxi162Scf00704g00006, Peaxi162Scf00716g00433, Peaxi162Scf00719g00111, Peaxi162Scf00739g00428, Peaxi162Scf00740g00136, Peaxi162Scf00740g00517, Peaxi162Scf00753g00021, Peaxi162Scf00786g00434,
Peaxi162Scf00789g00061, Peaxi162Scf00815g00351, Peaxi162Scf00845g00027, Peaxi162Scf00845g00233, Peaxi162Scf00921g00257, Peaxi162Scf00928g00239, Peaxi162Scf00928t00022, Peaxi162Scf00934g00138, Peaxi162Scf00937g00013, Peaxi162Scf00939g00215, Peaxi162Scf01000g00115, Peaxi162Scf01038g00114, Peaxi162Scf01087g00015, Peaxi162Scf01093g00210, Peaxi162Scf01153g00036, Peaxi162Scf01160g00150, Peaxi162Scf01184g00144, Peaxi162Scf01205g00019, Peaxi162Scf01211g00129, Peaxi162Scf01233g00009, Peaxi162Scf01347g00117, Peaxi162Scf01379g00001, Peaxi162Scf01414g00011, Peaxi162Scf01514g00003, Peaxi162Scf59410g00002
